Transport in Aminomonas paucivorans DSM 12260
Subsystem of EMBL GEMs Aminomonas paucivorans DSM 12260, a genome-scale metabolic model of Aminomonas paucivorans DSM 12260. It holds 45 reactions and 63 genes.
The model file names no subsystems; reactions are grouped by the subsystem or pathway that their identifiers have in BiGG, VMH, KEGG or MetaCyc, so a group may be only a fragment of its pathway.

1. 2 Phosphoglycolate transport inout via proton symport (2PGLYCt6)
   H+ [extracellular space] + 2-Phosphoglycolate [extracellular space] ⇌ 2-Phosphoglycolate [cytosol] + H+ [cytosol]

2. 4 aminobenzoate extracellular to cytosol (ABZtex)
   4-Aminobenzoate [extracellular space] ⇌ 4-Aminobenzoate [cytosol]

3. L-alanine transport via ABC system (ALAabc)
   ATP [cytosol] + H2O [cytosol] + L-Alanine [extracellular space] → ADP [cytosol] + L-Alanine [cytosol] + H+ [cytosol] + Phosphate [cytosol]
   Genes: (WP_006299940.1 and WP_006300357.1 and WP_006300359.1 and WP_006300360.1 and WP_006301062.1) or (WP_006300636.1 and WP_006300637.1 and WP_006300638.1 and WP_006300639.1 and WP_006300640.1)

4. L-arabinose transport via proton symport (ARBt2r)
   L-Arabinose [extracellular space] + H+ [extracellular space] ⇌ L-Arabinose [cytosol] + H+ [cytosol]
   Genes: WP_006302068.1

5. L asparagine reversible transport via proton symport (ASNt2r)
   L-Asparagine [extracellular space] + H+ [extracellular space] ⇌ L-Asparagine [cytosol] + H+ [cytosol]

6. Calcium efflux  via ABC system (CA2abc1), EC 3.6.3, 3.6.3.8
   ATP [cytosol] + Calcium [cytosol] + H2O [cytosol] → ADP [cytosol] + H+ [cytosol] + Phosphate [cytosol] + Calcium [extracellular space]
   Genes: WP_006301952.1

7. Cadminum transport out via antiport (CD2t4)
   Cadmium [cytosol] + H+ [extracellular space] + Potassium [extracellular space] → H+ [cytosol] + Potassium [cytosol] + Cadmium [extracellular space]
   Genes: WP_006299677.1

8. Citrate transport in via Ni complex (CITt12)
   Citrate [extracellular space] + H+ [extracellular space] + Nickel [extracellular space] → Citrate [cytosol] + H+ [cytosol] + Nickel [cytosol]

9. Cobalt transport via ABC system (COabc)
   ATP [cytosol] + H2O [cytosol] + Co2+ [extracellular space] → ADP [cytosol] + Co2+ [cytosol] + H+ [cytosol] + Phosphate [cytosol]
   Genes: WP_006301246.1 and WP_006301247.1 and WP_006301248.1

10. Cytosine transport in via proton symport (CSNt2)
   Cytosine [extracellular space] + H+ [extracellular space] → Cytosine [cytosol] + H+ [cytosol]
   Genes: WP_006301716.1

11. D-alanine transport via proton symport (DALAt2r)
   D-Alanine [extracellular space] + H+ [extracellular space] ⇌ D-Alanine [cytosol] + H+ [cytosol]
   Genes: WP_006301227.1 or WP_006301768.1

12. D-serine transport via proton symport (DSERt2)
   H+ [extracellular space] + D-Serine [extracellular space] ⇌ H+ [cytosol] + D-Serine [cytosol]
   Genes: WP_006301227.1

13. Iron (II) transport via ABC system (FE2abc)
   ATP [cytosol] + H2O [cytosol] + Fe2+ [extracellular space] → ADP [cytosol] + Fe2+ [cytosol] + H+ [cytosol] + Phosphate [cytosol]
   Genes: WP_006301491.1 or WP_006301965.1 or (WP_006301965.1 and WP_006301966.1)

14. Iron (III) transport via ABC system (FE3abc), EC 3.6.3.30
   ATP [cytosol] + H2O [cytosol] + Fe3+ [extracellular space] → ADP [cytosol] + Fe3+ [cytosol] + H+ [cytosol] + Phosphate [cytosol]
   Genes: (WP_006300024.1 and WP_006300221.1 and WP_006300222.1) or (WP_006300024.1 and WP_006300222.1 and WP_006301494.1) or (WP_006300220.1 and WP_006300221.1 and WP_006300222.1) or (WP_006300220.1 and WP_006300222.1 and WP_006301494.1) or (WP_006300221.1 and WP_006300222.1 and WP_083806867.1) or (WP_006300222.1 and WP_006301494.1 and WP_083806867.1)

15. Iron  III  dicitrate transport via ABC system (FEDCabc)
   ATP [cytosol] + H2O [cytosol] + 2 Citrate [extracellular space] + Fe3+ [extracellular space] → ADP [cytosol] + 2 Citrate [cytosol] + Fe3+ [cytosol] + H+ [cytosol] + Phosphate [cytosol]
   Genes: WP_006299694.1 and WP_006299695.1 and WP_006299696.1

16. Formate transport in via proton symport (FORt2)
   Formate [extracellular space] + H+ [extracellular space] → Formate [cytosol] + H+ [cytosol]
   Genes: WP_006299822.1

17. Galactitol transport via PEP:Pyr PTS (GALTpts)
   Phosphoenolpyruvate [cytosol] + Galactitol [extracellular space] → Galactitol 1-phosphate [cytosol] + Pyruvate [cytosol]

18. L-glutamate transport via ABC system (GLUabc), EC 3.6.3.21
   ATP [cytosol] + H2O [cytosol] + L-Glutamate [extracellular space] → ADP [cytosol] + L-Glutamate [cytosol] + H+ [cytosol] + Phosphate [cytosol]
   Genes: WP_006300576.1 and WP_083806856.1

19. L glutamate transport via proton symport  reversible (GLUt2r)
   L-Glutamate [extracellular space] + H+ [extracellular space] ⇌ L-Glutamate [cytosol] + H+ [cytosol]
   Genes: WP_006301912.1

20. Na+/glutamate symport (GLUt4)
   L-Glutamate [extracellular space] + Sodium [extracellular space] → L-Glutamate [cytosol] + Sodium [cytosol]
   Genes: WP_006301912.1

21. Glycine betaine transport via proton symport, reversible (GLYBt2r)
   Glycine betaine [extracellular space] + H+ [extracellular space] ⇌ Glycine betaine [cytosol] + H+ [cytosol]
   Genes: WP_006301823.1

22. Glycerol transport via uniport (facilitated diffusion) (GLYCt1)
   Glycerol [extracellular space] → Glycerol [cytosol]
   Genes: WP_006301606.1

23. Bicarbonate transport via ABC (HCO3abc)
   ATP [cytosol] + H2O [cytosol] + Bicarbonate [extracellular space] → ADP [cytosol] + H+ [cytosol] + Bicarbonate [cytosol] + Phosphate [cytosol]
   Genes: WP_006301890.1 and WP_083806826.1 and WP_083806827.1

24. Indoleacetaldehyde transport  extracellular (ID3ACALDt)
   Indole 3 acetaldehyde [cytosol] ⇌ Indole 3 acetaldehyde [extracellular space]

25. L-isoleucine transport via ABC system (ILEabc)
   ATP [cytosol] + H2O [cytosol] + L-Isoleucine [extracellular space] → ADP [cytosol] + H+ [cytosol] + L-Isoleucine [cytosol] + Phosphate [cytosol]
   Genes: (WP_006299940.1 and WP_006300357.1 and WP_006300359.1 and WP_006300360.1 and WP_006301062.1) or (WP_006300636.1 and WP_006300637.1 and WP_006300638.1 and WP_006300639.1 and WP_006300640.1)

26. L-leucine transport via ABC system (LEUabc)
   ATP [cytosol] + H2O [cytosol] + L-Leucine [extracellular space] → ADP [cytosol] + H+ [cytosol] + L-Leucine [cytosol] + Phosphate [cytosol]
   Genes: (WP_006299940.1 and WP_006300357.1 and WP_006300359.1 and WP_006300360.1 and WP_006301062.1) or (WP_006300357.1 and WP_006300359.1 and WP_006300360.1 and WP_006301062.1 and WP_006301812.1) or (WP_006300636.1 and WP_006300637.1 and WP_006300638.1 and WP_006300639.1 and WP_006300640.1)

27. Malate HNa lactate antiporter (MALt10)
   L-Lactate [cytosol] + Sodium [cytosol] + 2 H+ [extracellular space] + L-Malate [extracellular space] → 2 H+ [cytosol] + L-Malate [cytosol] + L-Lactate [extracellular space] + Sodium [extracellular space]
   Genes: WP_006300390.1

28. Maltose transport via ABC system (MALTabc), EC 3.6.3.19
   ATP [cytosol] + H2O [cytosol] + Maltose [extracellular space] → ADP [cytosol] + H+ [cytosol] + Maltose [cytosol] + Phosphate [cytosol]

29. L-methionine transport via ABC system (METabc)
   ATP [cytosol] + H2O [cytosol] + L-Methionine [extracellular space] → ADP [cytosol] + H+ [cytosol] + L-Methionine [cytosol] + Phosphate [cytosol]
   Genes: WP_006300316.1 and WP_006300408.1 and WP_050792522.1

30. Magnesium transport via ABC system (MG2abc), EC 3.6.3.2
   ATP [cytosol] + H2O [cytosol] + Magnesium [extracellular space] → ADP [cytosol] + H+ [cytosol] + Magnesium [cytosol] + Phosphate [cytosol]
   Genes: WP_006301582.1

31. Manganese transport via ABC system (MNabc), EC 3.6.3.35
   ATP [cytosol] + H2O [cytosol] + Mn2+ [extracellular space] → ADP [cytosol] + H+ [cytosol] + Mn2+ [cytosol] + Phosphate [cytosol]
   Genes: WP_006299744.1 and WP_006300170.1 and WP_006300172.1

32. Manganese transport in via proton symport (MNt2)
   H+ [extracellular space] + Mn2+ [extracellular space] → H+ [cytosol] + Mn2+ [cytosol]
   Genes: WP_006300744.1

33. PACt2r
   H+ [extracellular space] + Phenylacetic acid [extracellular space] ⇌ H+ [cytosol] + Phenylacetic acid [cytosol]

34. Phosphate transport via ABC system (PIabc), EC 3.6.3.27
   ATP [cytosol] + H2O [cytosol] + Phosphate [extracellular space] → ADP [cytosol] + H+ [cytosol] + 2 Phosphate [cytosol]
   Genes: WP_006301899.1 or (WP_006301896.1 and WP_006301897.1 and WP_006301898.1 and WP_006301899.1)

35. Phosphate transport in/out via three Na+ symporter (PIt7)
   3 Sodium [extracellular space] + Phosphate [extracellular space] → 3 Sodium [cytosol] + Phosphate [cytosol]
   Genes: WP_006300400.1

36. Raffinose transport in via proton symport (RAFFINt2)
   H+ [extracellular space] + Raffinose [extracellular space] → H+ [cytosol] + Raffinose [cytosol]

37. Ferredoxin:NAD oxidoreductase ( 2 protons traslocation) (RNF)
   3 H+ [cytosol] + NAD+ [cytosol] + Ferredoxin (reduced form 4:2) [cytosol] → NADH [cytosol] + 2 H+ [extracellular space] + Ferredoxin (oxidized form 4:2) [cytosol]
   Genes: WP_006301661.1 and WP_006301662.1 and WP_006301663.1 and WP_006301664.1 and WP_006301665.1 and WP_006301666.1

38. Sulfate transport in via proton symport (SO4t2)
   H+ [extracellular space] + Sulfate [extracellular space] → H+ [cytosol] + Sulfate [cytosol]
   Genes: WP_040345481.1

39. Sulfur diffusion (St)
   Sulfur [extracellular space] ⇌ Sulfur [cytosol]
   Genes: none (spontaneous)

40. Sucrose transport via PEP:Pyr PTS (SUCpts)
   Phosphoenolpyruvate [cytosol] + Sucrose [extracellular space] → Pyruvate [cytosol] + Sucrose 6-phosphate [cytosol]

41. Uracil transport in via proton symport (URAt2)
   H+ [extracellular space] + Uracil [extracellular space] → H+ [cytosol] + Uracil [cytosol]
   Genes: WP_006301714.1

42. L-valine transport via ABC system (VALabc)
   ATP [cytosol] + H2O [cytosol] + L-Valine [extracellular space] → ADP [cytosol] + H+ [cytosol] + Phosphate [cytosol] + L-Valine [cytosol]
   Genes: (WP_006299940.1 and WP_006300357.1 and WP_006300359.1 and WP_006300360.1 and WP_006301062.1) or (WP_006300636.1 and WP_006300637.1 and WP_006300638.1 and WP_006300639.1 and WP_006300640.1)

43. Xanthine transport in via proton symport (XANt2)
   H+ [extracellular space] + Xanthine [extracellular space] → H+ [cytosol] + Xanthine [cytosol]
   Genes: WP_006301714.1

44. Zinc transport out via antiport (ZN2t4)
   Zinc [cytosol] + H+ [extracellular space] + Potassium [extracellular space] → H+ [cytosol] + Potassium [cytosol] + Zinc [extracellular space]
   Genes: WP_006299677.1

45. Zinc transport via ABC system (ZNabc), EC 3.6.3.5
   ATP [cytosol] + H2O [cytosol] + Zinc [extracellular space] → ADP [cytosol] + H+ [cytosol] + Phosphate [cytosol] + Zinc [cytosol]
   Genes: WP_006299744.1 and WP_006300170.1 and WP_006300172.1

Genes: WP_006299940.1, WP_006300357.1, WP_006300359.1, WP_006300360.1, WP_006301062.1, WP_006300636.1, WP_006300637.1, WP_006300638.1, WP_006300639.1, WP_006300640.1, WP_006302068.1, WP_006301952.1, WP_006299677.1, WP_006301246.1, WP_006301247.1, WP_006301248.1, WP_006301716.1, WP_006301227.1, WP_006301768.1, WP_006301491.1, WP_006301965.1, WP_006301966.1, WP_006300024.1, WP_006300221.1, WP_006300222.1, WP_006301494.1, WP_006300220.1, WP_083806867.1, WP_006299694.1, WP_006299695.1, WP_006299696.1, WP_006299822.1, WP_006300576.1, WP_083806856.1, WP_006301912.1, WP_006301823.1, WP_006301606.1, WP_006301890.1, WP_083806826.1, WP_083806827.1, WP_006301812.1, WP_006300390.1, WP_006300316.1, WP_006300408.1, WP_050792522.1, WP_006301582.1, WP_006299744.1, WP_006300170.1, WP_006300172.1, WP_006300744.1, WP_006301899.1, WP_006301896.1, WP_006301897.1, WP_006301898.1, WP_006300400.1, WP_006301661.1, WP_006301662.1, WP_006301663.1, WP_006301664.1, WP_006301665.1, WP_006301666.1, WP_040345481.1, WP_006301714.1